Phytoene biosynthesis in Aspergillus novoparasiticus

Class: Carotenoid biosynthesis. Proteins placed by automatic annotation (unreviewed entries).

Sub-pathway: all-trans-phytoene from geranylgeranyl diphosphate
Step 1 of 1: 15-cis-phytoene synthase (EC 2.5.1.32); lycopene beta-cyclase (EC 5.5.1.19). Genes: BDV33DRAFT_230482 (A0A5N6EXH9)
  2 (2E,6E,10E)-geranylgeranyl diphosphate = 15-cis-phytoene + 2 diphosphate [RHEA:34475]
  all-trans-lycopene = gamma-carotene [RHEA:32219]
  gamma-carotene = all-trans-beta-carotene [RHEA:32239]
